L-isoleucine biosynthesis in Frondihabitans australicus

Class: Amino-acid biosynthesis. Proteins placed by automatic annotation (unreviewed entries).

Sub-pathway: L-isoleucine from 2-oxobutanoate
Step 1 of 4: acetolactate synthase (EC 2.2.1.6). Genes: C8E83_0718 (A0A495IEP8), C8E83_0719 (A0A495IF23)
  2 pyruvate + H(+) = (2S)-2-acetolactate + CO2 [RHEA:25249]
Step 2 of 4: ketol-acid reductoisomerase (NADP(+)) (EC 1.1.1.86); ketol-acid reductoisomerase [NAD(P)(+)] (EC 1.1.1.383). Genes: ilvC (C8E83_0720, A0A495IC96)
  (2R)-2,3-dihydroxy-3-methylbutanoate + NADP(+) = (2S)-2-acetolactate + NADPH + H(+) [RHEA:22068]
  (2R,3R)-2,3-dihydroxy-3-methylpentanoate + NADP(+) = (S)-2-ethyl-2-hydroxy-3-oxobutanoate + NADPH + H(+) [RHEA:13493]
Step 3 of 4: dihydroxy-acid dehydratase (EC 4.2.1.9). Genes: ilvD (C8E83_0717, A0A495IC90)
  (2R)-2,3-dihydroxy-3-methylbutanoate = 3-methyl-2-oxobutanoate + H2O [RHEA:24809]
  (2R,3R)-2,3-dihydroxy-3-methylpentanoate = (S)-3-methyl-2-oxopentanoate + H2O [RHEA:27694]
Step 4 of 4: branched-chain-amino-acid transaminase (EC 2.6.1.42). Genes: C8E83_0727 (A0A495IC98)
  L-isoleucine + 2-oxoglutarate = (S)-3-methyl-2-oxopentanoate + L-glutamate [RHEA:24801]
  L-valine + 2-oxoglutarate = 3-methyl-2-oxobutanoate + L-glutamate [RHEA:24813]
  L-leucine + 2-oxoglutarate = 4-methyl-2-oxopentanoate + L-glutamate [RHEA:18321]
